Glutathione biosynthesis in Photobacterium aquae

Class: Sulfur metabolism. Proteins placed by automatic annotation (unreviewed entries).

Sub-pathway: glutathione from L-cysteine and L-glutamate
Step 1 of 2: glutamate--cysteine ligase (EC 6.3.2.2). Genes: gshA (ABT56_13280, A0A0J1GZB7), gshA (ABT56_11405, A0A0J1H164)
  L-cysteine + L-glutamate + ATP = gamma-L-glutamyl-L-cysteine + ADP + phosphate + H(+) [RHEA:13285]
Step 2 of 2: glutathione synthase (EC 6.3.2.3). Genes: gshB (ABT56_15640, A0A0J1GX82), gshB (ABT56_09700, A0A0J1H3C3)
  gamma-L-glutamyl-L-cysteine + glycine + ATP = glutathione + ADP + phosphate + H(+) [RHEA:13557]

Not placed at a step:
Other members. Genes: ABT56_11420 (A0A0J1H1A4)
